Organism: Nostocoides japonicum T1-X7. Proteins placed by automatic annotation (unreviewed entries).

Member: 3-hydroxyacyl-CoA dehydrogenase (EC 1.1.1.35). Genes: BN12_1580015 (A0A077LYH1)
  a (3S)-3-hydroxyacyl-CoA + NAD(+) = a 3-oxoacyl-CoA + NADH + H(+) [RHEA:22432]

Pathway: fatty acid beta-oxidation (lipid metabolism) in Nostocoides japonicum T1-X7.
